DNA replication in Aspergillus indologenus CBS 114.80

Class: Genetic information processing. Proteins placed by automatic annotation (unreviewed entries).

Member: ribonucleoside-diphosphate reductase (EC 1.17.4.1). Genes: BP00DRAFT_375596 (A0A2V5HXU9)
  a 2'-deoxyribonucleoside 5'-diphosphate + [thioredoxin]-disulfide + H2O = a ribonucleoside 5'-diphosphate + [thioredoxin]-dithiol [RHEA:23252]
